Organism: Ruminococcus callidus ATCC 27760. Proteins placed by automatic annotation (unreviewed entries).

Sub-pathway: L-serine from 3-phospho-D-glycerate
Step 1 of 3: phosphoglycerate dehydrogenase (EC 1.1.1.95); 2-oxoglutarate reductase (EC 1.1.1.399). Genes: RUMCAL_01324 (U2KW45)
  (2R)-3-phosphoglycerate + NAD(+) = 3-phosphooxypyruvate + NADH + H(+) [RHEA:12641]
  (R)-2-hydroxyglutarate + NAD(+) = 2-oxoglutarate + NADH + H(+) [RHEA:49612]
Step 2 of 3: phosphoserine transaminase (EC 2.6.1.52). Genes: serC (RUMCAL_01326, U2KVI9)
  O-phospho-L-serine + 2-oxoglutarate = 3-phosphooxypyruvate + L-glutamate [RHEA:14329]
  4-(phosphooxy)-L-threonine + 2-oxoglutarate = (R)-3-hydroxy-2-oxo-4-phosphooxybutanoate + L-glutamate [RHEA:16573]

Pathway: L-serine biosynthesis (amino-acid biosynthesis) in Ruminococcus callidus ATCC 27760.
